S-adenosyl-L-methionine biosynthesis in Saccoglossus kowalevskii

Class: Amino-acid biosynthesis. Proteins placed by automatic annotation (unreviewed entries).

Sub-pathway: S-adenosyl-L-methionine from L-methionine
Step 1 of 1: methionine adenosyltransferase (EC 2.5.1.6). Genes: Q6PTG7
  L-methionine + ATP + H2O = S-adenosyl-L-methionine + phosphate + diphosphate [RHEA:21080]
